Organism: Flavobacterium agri. Proteins placed by automatic annotation (unreviewed entries).

Sub-pathway: (S)-malate from fumarate
Step 1 of 1: fumarate hydratase (EC 4.2.1.2). Genes: fumC (HZF10_03930, A0A7Y8Y0B4)
  (S)-malate = fumarate + H2O [RHEA:12460]

Sub-pathway: oxaloacetate from (S)-malate (quinone route)
Step 1 of 1: malate dehydrogenase (quinone) (EC 1.1.5.4). Genes: mqo (HZF10_09745, A0A7Y8Y260)
  (S)-malate + a quinone = a quinol + oxaloacetate [RHEA:46012]

Sub-pathway: isocitrate from oxaloacetate
Step 1 of 2: citrate synthase (unknown stereospecificity) (EC 2.3.3.16); citrate (Si)-synthase (EC 2.3.3.1). Genes: HZF10_08070 (A0A7Y8Y1U2)
  oxaloacetate + acetyl-CoA + H2O = citrate + CoA + H(+) [RHEA:16845]
Step 2 of 2: aconitate hydratase (EC 4.2.1.3). Genes: HZF10_14480 (A0A7Y8Y418)
  citrate = D-threo-isocitrate [RHEA:10336]

Sub-pathway: succinate from succinyl-CoA (ligase route)
Step 1 of 1: succinate--CoA ligase (ADP-forming) (EC 6.2.1.5); succinate--CoA ligase (GDP-forming) (EC 6.2.1.4). Genes: sucD (HZF10_03185, A0A7Y8XZZ5), sucC (HZF10_15985, A0A7Y8Y4L9)
  succinate + ATP + CoA = succinyl-CoA + ADP + phosphate [RHEA:17661]
  GTP + succinate + CoA = succinyl-CoA + GDP + phosphate [RHEA:22120]

Pathway: tricarboxylic acid cycle (carbohydrate metabolism) in Flavobacterium agri.
